Organism: Solanum lycopersicum
Source: MapMan bin assignment (PLAZA 5.0)

Genes assigned to this bin (1):
- LOC543872 (P58IPK)

MapMan bin: Protein homeostasis > protein quality control > ER Quality Control (ERQC) machinery > BiP chaperone system > co-chaperone (P58/ERdj6)
Identifier: 19.1.1.2.3
Parent bin: Protein homeostasis > protein quality control > ER Quality Control (ERQC) machinery > BiP chaperone system
